# Arachidonic acid metabolism - Setaria italica (foxtail millet)
KEGG pathway sita00590
Organism: Setaria italica (foxtail millet) (Eukaryotes > Plants > Monocots > Grass family)
The steps and any description are KEGG's general ones. This genome's genes are matched to them by orthology.
Class: Metabolism > Lipid metabolism

Reactions:
- Phosphatidylcholine <=> Arachidonate. Phosphatidylcholine + H2O <=> 1-Acyl-sn-glycero-3-phosphocholine + Arachidonate (R01317, EC 3.1.1.4). Catalysed by secretory phospholipase A2: 101770528; TAG lipase / steryl ester hydrolase / phospholipase A2 / LPA acyltransferase: 101775418, 101756741.
- Prostaglandin H2 <=> Prostaglandin E2 (R02265, EC 5.3.99.3). Catalysed by microsomal prostaglandin-E synthase 2: 101778815.
- Prostaglandin E2 => Prostaglandin F2alpha. Prostaglandin F2alpha + NADP+ <=> Prostaglandin E2 + NADPH + H+ (R02581, EC 1.1.1.184, 1.1.1.189). Catalysed by carbonyl reductase 1: 101766964, 101764764, 101768330.
- Leukotriene A4 => Leukotriene B4. Leukotriene A4 + H2O <=> Leukotriene B4 (R03057, EC 3.3.2.6). Catalysed by leukotriene-A4 hydrolase: 101770400.
- Leukotriene C4 => Leukotriene D4. Leukotriene C4 + H2O <=> Leukotriene D4 + L-Glutamate (R09875, EC 3.4.19.14). Catalysed by gamma-glutamyltranspeptidase / glutathione hydrolase / leukotriene-C4 hydrolase: 101785132, 101768460.
